# Valine, leucine and isoleucine biosynthesis - Chitinophaga caseinilytica KACC 19118
KEGG pathway cnca00290
Organism: Chitinophaga caseinilytica KACC 19118
Derived from the reference map by orthology, which does not show that the pathway is active here.
Only part of this genome's gene assignments is listed here.
Class: Metabolism > Amino acid metabolism

Reactions
* L-Threonine => 2-Oxobutanoate. L-Threonine <=> 2-Oxobutanoate + Ammonia (R00996, EC 4.3.1.19). Catalysed by threonine dehydratase: ilvA (WJU22_25185).

Modules complete in this genome
* Isoleucine biosynthesis, threonine => 2-oxobutanoate => isoleucine (M00570)
